Acarbose and validamycin biosynthesis - Ochrobactrum sp. MT180101
KEGG pathway ocr00525
Organism: Ochrobactrum sp. MT180101 (Prokaryotes > Bacteria > Alphaproteobacteria > Ochrobactrum)
Genes are placed on KEGG's reference pathway by orthology. The organism may not use every step.
Class: Metabolism > Biosynthesis of other secondary metabolites

## Reactions
D-Glucose 1-phosphate => dTDP-glucose. dTTP + D-Glucose 1-phosphate <=> Diphosphate + dTDP-glucose (R02328, EC 2.7.7.24). Catalysed by glucose-1-phosphate thymidylyltransferase: rfbA (HGK82_02505).
dTDP-glucose => dTDP-4-oxo-6-deoxy-D-glucose. dTDP-glucose <=> dTDP-4-oxo-6-deoxy-D-glucose + H2O (R06513, EC 4.2.1.46). Catalysed by dTDP-glucose 4,6-dehydratase: rfbB (HGK82_02515).

## Compounds on the reference map, across all species
D-Glucose 1-phosphate; dTDP-glucose; dTDP-4-amino-4,6-dideoxy-D-glucose; Acarbose; dTDP-4-oxo-6-deoxy-D-glucose; Validamycin A; 2-epi-5-epi-Valiolone; 2-epi-5-epi-Valiolone 7-phosphate; 5-epi-Valiolone 7-phosphate; 5-epi-Valiolone; 2-Keto-5-epi-valiolone; Valienone; Valienone 7-phosphate; Salbostatin; Cetoniacytone A; Validoxylamine A; alpha-D-Sedoheptulopyranose 7-phosphate; Acarbose 7IV-phosphate; 5-epi-Valiolol 7-phosphate; 1-epi-Valienol 7-phosphate; 1,7-Diphospho-1-epi-valienol; NDP-1-epi-valienol 7-phosphate; dTDP-acarviose-7-phosphate; 1-epi-Valienol 1-phosphate; NDP-1-epi-valienol; Salbostatin 6'-phosphate; Validamine 7-phosphate; Validone 7-phosphate; Validoxylamine A 7'-phosphate; 2-Amino-5-epi-valiolone; 2-Aminovalienone; Cetoniacytone B; Validamycin B; Valienol 1-phosphate; GDP-valienol; Valienol 7-phosphate

## Related pathways
Pentose phosphate pathway; Amino sugar and nucleotide sugar metabolism
